Cell junction organization

Organism: Canis familiaris
Source: Reactome R-CFA-446728; GO: cell junction assembly (GO:0034329)

Inferred computationally, by protein orthology, from the curated human pathway; names of forms and residue numbers follow that pathway's proteins.

Parent pathway: Cell-Cell communication
Contains the pathways:
- Type I hemidesmosome assembly
- Cell-extracellular matrix interactions
- Cell-cell junction organization

Participating genes (sub-pathways included) (201): 6881, 7999, 9093, A0A8I3NGV0, A0A8I3NUE4, A0A8I3NWA6, A0A8I3NZV6, A0A8I3P6M7, A0A8I3PFZ3, A0A8I3PJW0, A0A8I3PYH6, A0A8I3Q3X7, A0A8I3RV69, A0A8I3RVQ1, ACTN1, ADAM19, ADAM33, ADRM1, AFDN, AMOT, ANGPTL4, ARHGAP32, ARHGEF4, ARHGEF6, BANP, BIRC2, BIRC4, CADM1, CADM2, CADM3, CANX, CBLL1, CD151, CDC42, CDH1, CDH10, CDH11, CDH12, CDH13, CDH15, CDH17, CDH18, CDH2, CDH24, CDH3, CDH4, CDH5, CDH6, CDH7, CDH8, CDH9, COL17A1, CSNK2A1, CSNK2A2, CSNK2B, CTBP1, CTBP2, CTNNA1, CTNNB1, CTNND1, CTSB, CTSL3, CTSS, DAD1, DDOST, DNTTIP1, DOCK1, DST, EED, ELMO1, EPS15, EZH2, F11R, FARP2, FBLIM1, FERMT2, FLNA, FLNC, FURIN, FYN, GANAB, H2AC16, H2AC4, H2AC6, H2AJ, H2AX, H2AZ2, H2BC10, H2BC15, H2BC2, H2BC21, H2BC26, H2BC27, H2BC3, H3C4, HACE1, HDAC1, HDAC2, HOXC8, IL6, IL6R, IL6ST, ILF3, ILK, ITGA6, ITGB1, ITGB4, JAK1, JAK2, JUP, KDM1A, LOC100684247, LOC100686569, LOC119867697, LOC119868947, LOC119877881, LOC119877882, LOC612779, MDM2, MOGS, MTBP, NECTIN1, NECTIN2, NECTIN3, NECTIN4, OSTC, PARD3, PARD6A, PARD6B, PARD6G, PARVA, PARVB, PCSK6, PCSK7, PIP5K1C, PLEC, POMT1, POMT2, PRKCI, PRKCSH, PSMA1, PSMA2, PSMA3, PSMA4, PSMA5, PSMA7, PSMB1, PSMB2, PSMB3, PSMB5, PSMB6, PSMB7, PSMC1, PSMC2, PSMC3, PSMC4, PSMC5, PSMC6, PSMD1, PSMD11, PSMD12, PSMD13, PSMD2, PSMD3, PSMD6, PSMD7, PSMD8, PVR, PXN, QTRT1, RAC1, RACK1, RNF19B, RPN1, RPN2, RPS27A, SDK1, SDK2, SEC11A, SEC11C, SMARCA4, SP1, SPCS1, SPCS2, SRC, STAT3, STT3A, SUZ12, TESK1, TIAM1, TLE1, TMEM258, TRAF7, TYK2, UBA52, VASP, VAV2, VCL, ZEB1, ZEB2, ZMYM2